Chloroalkane and chloroalkene degradation - Chryseobacterium carnipullorum
KEGG pathway ccau00625
Organism: Chryseobacterium carnipullorum (Prokaryotes > Bacteria > Bacteroidota > Chryseobacterium)
The steps and any description are KEGG's general ones. This genome's genes are matched to them by orthology.
Class: Metabolism > Xenobiotics biodegradation and metabolism

Reactions:
  Chloroacetaldehyde => Chloroacetic acid. Chloroacetaldehyde + NAD+ + H2O <=> Chloroacetic acid + NADH + H+ (R05286, EC 1.2.1.3). Catalysed by aldehyde dehydrogenase (NAD+): EG346_09385, EG346_14600, EG346_18125.
  Chloroacetic acid => Glycolate. Chloroacetic acid + H2O <=> Glycolate + Hydrochloric acid (R05287, EC 3.8.1.2). Catalysed by 2-haloacid dehalogenase: EG346_22070.
  trans-3-Chloro-2-propene-1-ol => trans-3-Chloroallyl aldehyde. trans-3-Chloro-2-propene-1-ol + NAD+ <=> trans-3-Chloroallyl aldehyde + NADH + H+ (R05233, EC 1.1.1.1). Catalysed by alcohol dehydrogenase, propanol-preferring: adhP (EG346_13185).
  trans-3-Chloroallyl aldehyde => trans-3-Chloroacrylic acid. trans-3-Chloroallyl aldehyde + H2O <=> trans-3-Chloroacrylic acid + 2 H+ (R05237, EC 1.2.1.3). Catalysed by aldehyde dehydrogenase (NAD+): EG346_09385, EG346_14600, EG346_18125.
  cis-3-Chloro-2-propene-1-ol => cis-3-Chloroallyl aldehyde. cis-3-Chloro-2-propene-1-ol + NAD+ <=> cis-3-Chloroallyl aldehyde + NADH + H+ (R05234, EC 1.1.1.1). Catalysed by alcohol dehydrogenase, propanol-preferring: adhP.
  cis-3-Chloroallyl aldehyde => cis-3-Chloroacrylic acid. cis-3-Chloroallyl aldehyde + H2O <=> cis-3-Chloroacrylic acid + 2 H+ (R05238, EC 1.2.1.3). Catalysed by aldehyde dehydrogenase (NAD+): EG346_09385, EG346_14600, EG346_18125.
